One subsystem of EMBL GEMs Bacillus aurantiacus DSM 18675, a genome-scale metabolic model of Bacillus aurantiacus DSM 18675: 19 reactions and 22 genes.
The model file names no subsystems; reactions are grouped by the subsystem or pathway that their identifiers have in BiGG, VMH, KEGG or MetaCyc, so a group may be only a fragment of its pathway.

- L-Aspartate + Carbamoyl phosphate → N-Carbamoyl-L-aspartate + H+ + Phosphate in the cytosol. Aspartate carbamoyltransferase (EC 2.1.3.2), encoded by WP_026689972.1.
- (S)-Dihydroorotate + H2O ⇌ N-Carbamoyl-L-aspartate + H+ in the cytosol. Dihydroorotase (EC 3.5.2.3), encoded by WP_026689971.1.
- ATP + L-Glutamine + H2O + UTP → ADP + CTP + L-Glutamate + 2 H+ + Phosphate in the cytosol. CTP synthase (glutamine) (EC 6.3.4.2), encoded by WP_026691616.1.
- (S)-Dihydroorotate + O2 → Hydrogen peroxide + Orotate in the cytosol. Dihydoorotic acid dehydrogenase  irreversible (EC 1.3.99.11), encoded by WP_026689967.1 and WP_026689968.1.
- Orotidine 5'-phosphate + Diphosphate ⇌ Orotate + 5-Phospho-alpha-D-ribose 1-diphosphate in the cytosol. Orotate phosphoribosyltransferase (EC 2.4.2.10), encoded by WP_051314736.1.
- L-Glutamine + H2O + 5-Phospho-alpha-D-ribose 1-diphosphate → L-Glutamate + Diphosphate + 5-Phospho-beta-D-ribosylamine in the cytosol. Glutamine phosphoribosyldiphosphate amidotransferase (EC 2.4.2.14), encoded by WP_026691237.1.
- ATP + Glycine + 5-Phospho-beta-D-ribosylamine ⇌ ADP + N1-(5-Phospho-D-ribosyl)glycinamide + H+ + Phosphate in the cytosol. Phosphoribosylglycinamide synthase (EC 6.3.4.13), encoded by WP_026691233.1.
- 10-Formyltetrahydrofolate + N1-(5-Phospho-D-ribosyl)glycinamide ⇌ N2-Formyl-N1-(5-phospho-D-ribosyl)glycinamide + H+ + 5,6,7,8-Tetrahydrofolate in the cytosol. Phosphoribosylglycinamide formyltransferase (EC 2.1.2.2), encoded by WP_026691235.1.
- 10-Formyltetrahydrofolate + 5-Amino-1-(5-Phospho-D-ribosyl)imidazole-4-carboxamide ⇌ 5-Formamido-1-(5-phospho-D-ribosyl)imidazole-4-carboxamide + 5,6,7,8-Tetrahydrofolate in the cytosol. Phosphoribosylaminoimidazolecarboxamide formyltransferase (EC 2.1.2.3), encoded by WP_026691234.1.
- H+ + Orotidine 5'-phosphate → CO2 + UMP in the cytosol. Orotidine-5'-phosphate decarboxylase (EC 4.1.1.23), encoded by WP_035186354.1.
- ATP + 2-(Formamido)-N1-(5-phospho-D-ribosyl)acetamidine → ADP + 5-amino-1-(5-phospho-D-ribosyl)imidazole + 2 H+ + Phosphate in the cytosol. Phosphoribosylaminoimidazole synthase (EC 6.3.3.1), encoded by WP_026691236.1.
- 5-amino-1-(5-phospho-D-ribosyl)imidazole-4-carboxylate + L-Aspartate + ATP → (S)-2-[5-Amino-1-(5-phospho-D-ribosyl)imidazole-4-carboxamido]succinate + ADP + H+ + Phosphate in the cytosol. Phosphoribosylaminoimidazolesuccinocarboxamide synthase (EC 6.3.2.6), encoded by WP_026691241.1.
- (S)-2-[5-Amino-1-(5-phospho-D-ribosyl)imidazole-4-carboxamido]succinate ⇌ 5-Amino-1-(5-Phospho-D-ribosyl)imidazole-4-carboxamide + Fumarate in the cytosol. Adenylosuccinate lyase (EC 4.3.2.2), encoded by WP_026691242.1.
- N6-(1,2-Dicarboxyethyl)-AMP ⇌ AMP + Fumarate in the cytosol. Adenylsuccinate lyase (EC 4.3.2.2), encoded by WP_026691242.1.
- L-Aspartate + GTP + IMP → N6-(1,2-Dicarboxyethyl)-AMP + GDP + 2 H+ + Phosphate in the cytosol. Adenylosuccinate synthase (EC 6.3.4.4), encoded by WP_026691769.1.
- DATP + GMP ⇌ DADP + GDP in the cytosol. Guanylate kinase  GMPdATP (EC 2.7.4.8), encoded by WP_026689957.1.
- GMP + 2 H+ + Nicotinamide adenine dinucleotide phosphate - reduced → IMP + Nicotinamide adenine dinucleotide phosphate + Ammonium in the cytosol. GMP reductase (EC 1.7.1.7), encoded by WP_026690243.1.
- H2O + IMP + Nicotinamide adenine dinucleotide → H+ + Nicotinamide adenine dinucleotide - reduced + Xanthosine 5'-phosphate in the cytosol. IMP dehydrogenase (EC 1.1.1.205), encoded by WP_026688765.1 or WP_026688964.1 or WP_026690027.1 or WP_051314667.1.
- ATP + L-Glutamine + H2O + Xanthosine 5'-phosphate → AMP + L-Glutamate + GMP + 2 H+ + Diphosphate in the cytosol. GMP synthase (EC 6.3.5.2), encoded by WP_026691259.1.

Genes: WP_026691242.1, WP_026691769.1, WP_026691234.1, WP_026689972.1, WP_026691616.1, WP_026689967.1, WP_026689968.1, WP_026689971.1, WP_026691235.1, WP_026689957.1, WP_026691237.1, WP_026690243.1, WP_026691259.1, WP_026688765.1, WP_026688964.1, WP_026690027.1, WP_051314667.1, WP_035186354.1, WP_051314736.1, WP_026691233.1, WP_026691236.1, WP_026691241.1

Subsystem: Purine and Pyrimidine Biosynthesis